S-adenosyl-L-methionine biosynthesis in Mycobacterium bohemicum

Class: Amino-acid biosynthesis. Proteins placed by automatic annotation (unreviewed entries).

Sub-pathway: S-adenosyl-L-methionine from L-methionine
Step 1 of 1: methionine adenosyltransferase (EC 2.5.1.6). Genes: metK (AWB93_06545, A0A1X1RA69)
  L-methionine + ATP + H2O = S-adenosyl-L-methionine + phosphate + diphosphate [RHEA:21080]
